7-cyano-7-deazaguanine biosynthesis in Aliterella atlantica CENA595

Class: Purine metabolism. Proteins placed by automatic annotation (unreviewed entries).

Member: 6-carboxytetrahydropterin synthase (EC 4.1.2.50). Genes: UH38_11205 (A0A0D8ZS51)
  7,8-dihydroneopterin 3'-triphosphate + H2O = 6-carboxy-5,6,7,8-tetrahydropterin + triphosphate + acetaldehyde + 2 H(+) [RHEA:27966]
Member: 7-carboxy-7-deazaguanine synthase (EC 4.3.99.3). Genes: queE (UH38_07620, A0A0D8ZV87)
  6-carboxy-5,6,7,8-tetrahydropterin + H(+) = 7-carboxy-7-carbaguanine + NH4(+) [RHEA:27974]
Member: 7-cyano-7-deazaguanine synthase (EC 6.3.4.20). Genes: queC (UH38_14300, A0A0D8ZRR3)
  7-carboxy-7-carbaguanine + NH4(+) + 2 ATP = 7-cyano-7-carbaguanine + 2 AMP + 2 diphosphate + 2 H(+) [RHEA:27982]
